# RNA biosynthesis > organelle machineries > RNA polymerase activities > plastid-encoded RNA polymerase (PEP) complex > core components > RpoA core component

Organism: Cyanidioschyzon merolae
Source: MapMan bin assignment (Mercator4 X4, Ensembl Plants 39)

Genes assigned to this bin (1):
- rpoA (DNA-directed RNA polymerase alpha chain)

Identifier: 15.9.1.2.1.1
Parent bin: RNA biosynthesis > organelle machineries > RNA polymerase activities > plastid-encoded RNA polymerase (PEP) complex > core components
